Pentose phosphate pathway in Enterococcus canis

Class: Carbohydrate degradation. Proteins placed by automatic annotation (unreviewed entries).

Sub-pathway: D-ribose 5-phosphate from D-ribulose 5-phosphate (non-oxidative stage)
Step 1 of 1: ribose-5-phosphate isomerase (EC 5.3.1.6). Genes: rpiA (RU97_GL001384, A0A1L8RG65)
  aldehydo-D-ribose 5-phosphate = D-ribulose 5-phosphate [RHEA:14657]

Sub-pathway: D-ribulose 5-phosphate from D-glucose 6-phosphate (oxidative stage)
Step 1 of 3: glucose-6-phosphate dehydrogenase (NADP(+)) (EC 1.1.1.49); glucose-6-phosphate dehydrogenase [NAD(P)(+)] (EC 1.1.1.363). Genes: zwf (RU97_GL002517, A0A1L8RDC8)
  D-glucose 6-phosphate + NADP(+) = 6-phospho-D-glucono-1,5-lactone + NADPH + H(+) [RHEA:15841]
Step 3 of 3: phosphogluconate dehydrogenase (NADP(+)-dependent, decarboxylating) (EC 1.1.1.44). Genes: RU97_GL000004 (A0A1L8RJ17)
  6-phospho-D-gluconate + NADP(+) = D-ribulose 5-phosphate + CO2 + NADPH [RHEA:10116]
